Pathway: Chloroalkane and chloroalkene degradation - Achromobacter mucicolens
KEGG pathway amui00625
Organism: Achromobacter mucicolens (Prokaryotes > Bacteria > Betaproteobacteria > Achromobacter)
Derived from the reference map by orthology, which does not show that the pathway is active here.
Only part of this genome's gene assignments is listed here.
Class: Metabolism > Xenobiotics biodegradation and metabolism

Reactions:
  trans-3-Chloro-2-propene-1-ol => trans-3-Chloroallyl aldehyde. trans-3-Chloro-2-propene-1-ol + NAD+ <=> trans-3-Chloroallyl aldehyde + NADH + H+ (R05233, EC 1.1.1.1). Catalysed by alcohol dehydrogenase, propanol-preferring: adhP (PE062_16760).
  cis-3-Chloro-2-propene-1-ol => cis-3-Chloroallyl aldehyde. cis-3-Chloro-2-propene-1-ol + NAD+ <=> cis-3-Chloroallyl aldehyde + NADH + H+ (R05234, EC 1.1.1.1). Catalysed by alcohol dehydrogenase, propanol-preferring: adhP.
